guanosine nucleotides degradation I

Organism: Volvox carteri
Source: VcarteriCyc enzyme list, placed on PMN pathways by enzyme name (computationally predicted pathway/genome database)

Reactions in order:
1. GMP + H2O => guanosine + phosphate (EC 3.1.3.5; RXN-7609)
   no enzyme is linked to this step in the database
2. H+ + H2O + guanosine => ammonium + xanthosine (EC 3.5.4.15; GUANOSINE-DEAMINASE-RXN)
   no enzyme is linked to this step in the database
3. xanthosine + H2O => D-ribofuranose + xanthine (EC 3.2.2.1; RXN0-363)
   no enzyme is linked to this step in the database
4. xanthine + NAD+ + H2O <=> urate + NADH + H+ (EC 1.17.1.4; RXN0-901)
   enzyme: xanthine:NAD+ oxidoreductase, encoded by Vocar.0007s0135

Genes (1): Vocar.0007s0135

Identifier: PWY-6607
Pathway class: Guanosine Nucleotide Degradation
Part of: superpathway of guanosine nucleotides degradation (plants)
Evidence in the reference record: computational

Summary (from the reference record of this pathway):
General Background The distinction between nucleoside degradation and salvage is not always straight forward. A general rule is that degradation pathways start with the nucleotide forms and convert them to simpler forms, eventually leading to complete mineralization, while salvage pathways start with either the nucleoside or the free base form, and convert those to the nucleotide forms. Nucleotide recycling is achieved by a combination of both types - a nucleotide is partially degraded via a degradation pathway, but the products are shuttled into a salvage pathway rather then towrds complete mineralization. About This Pathway In most plants, purine nucleotides are completely degraded to CO2 and ammonia via the ureides S-allantoin and allantoate. This degradation proceeds via the intermediates xanthine and urate. The initial step of GMP degradation in this pathway is the conversion of GMP to guanosine, which is degraded to xanthine via xanthosine. A different route from guanosine to xanthine is described in pathway guanosine nucleotides degradation II. Studies in tea leaves and cultured Catharanthus roseus cells showed that guanosine deaminase activity was much higher than that of guanine deaminase, indicating that degradation of GMP via the pathway depicted here is likely to be the major route in this plant. However, the guanosine deaminase enzymatic activity has not been reported from other sources. Regardless of the exact steps leading to its formation, xanthine is converted to urate by xanthine dehydrogenase [PMID 14726515], and the latter is converted to S-allantoin as described in urate degradation to allantoin.
